Organism: Synechococcus elongatus PCC 7942 = FACHB-805. Proteins placed by automatic annotation (unreviewed entries).

Sub-pathway: 1,4-dihydroxy-2-naphthoate from chorismate
Step 6 of 7: 1,4-dihydroxy-2-naphthoyl-CoA synthase (EC 4.1.3.36). Genes: menB (Synpcc7942_0597, Q31QP0)
  2-succinylbenzoyl-CoA + H(+) = 1,4-dihydroxy-2-naphthoyl-CoA + H2O [RHEA:26562]

Pathway: 1,4-dihydroxy-2-naphthoate biosynthesis (quinol/quinone metabolism) in Synechococcus elongatus PCC 7942 = FACHB-805.
